# Sesquiterpenoid and triterpenoid biosynthesis - Streptomyces dengpaensis
KEGG pathway sdx00909
Organism: Streptomyces dengpaensis (Prokaryotes > Bacteria > Actinomycetota > Streptomyces)
Projected from a reference pathway through KEGG orthologs, so not all of it need apply to this organism.
Class: Metabolism > Metabolism of terpenoids and polyketides

Reactions
- Squalene <=> Diploptene (R07322, EC 5.4.99.17). Catalysed by squalene-hopene/tetraprenyl-beta-curcumene cyclase: shc (C4B68_04810).
- Squalene => Diplopterol. Squalene + H2O <=> Diplopterol (R07323, EC 4.2.1.129). Catalysed by squalene-hopene/tetraprenyl-beta-curcumene cyclase: shc.
- trans,trans-Farnesyl diphosphate => (1E,4S,5E,7R)-Germacra-1(10),5-dien-11-ol. trans,trans-Farnesyl diphosphate + H2O <=> (1E,4S,5E,7R)-Germacra-1(10),5-dien-11-ol + Diphosphate (R07647, EC 4.2.3.22). Catalysed by germacradienol/geosmin synthase: C4B68_09160.
- (1E,4S,5E,7R)-Germacra-1(10),5-dien-11-ol => Geosmin. (1E,4S,5E,7R)-Germacra-1(10),5-dien-11-ol + H2O <=> Geosmin + Acetone (R09487, EC 4.1.99.16). Catalysed by germacradienol/geosmin synthase: C4B68_09160.
- trans,trans-Farnesyl diphosphate => (-)-Germacrene D. trans,trans-Farnesyl diphosphate <=> (-)-Germacrene D + Diphosphate (R07648, EC 4.2.3.75). Catalysed by germacradienol/geosmin synthase: C4B68_09160.
- trans,trans-Farnesyl diphosphate => (+)-epi-Isozizaene. trans,trans-Farnesyl diphosphate <=> (+)-epi-Isozizaene + Diphosphate (R07830, EC 4.2.3.37). Catalysed by epi-isozizaene synthase: C4B68_13430.
- (+)-epi-Isozizaene => (5S)-Albaflavenol. (+)-epi-Isozizaene + 2 Reduced [2Fe-2S] ferredoxin + 2 H+ + Oxygen <=> (5S)-Albaflavenol + 2 Oxidized [2Fe-2S] ferredoxin + H2O (R08851, EC 1.14.15.39). Catalysed by epi-isozizaene 5-monooxygenase / beta-farnesene synthase: C4B68_13425.
- (5S)-Albaflavenol => Albaflavenone. (5S)-Albaflavenol + 2 Reduced [2Fe-2S] ferredoxin + 2 H+ + Oxygen <=> Albaflavenone + 2 Oxidized [2Fe-2S] ferredoxin + 2 H2O (R08852, EC 1.14.15.39). Catalysed by epi-isozizaene 5-monooxygenase / beta-farnesene synthase: C4B68_13425.
- (5S)-Albaflavenol => Albaflavenone. (5R)-Albaflavenol + 2 Reduced [2Fe-2S] ferredoxin + 2 H+ + Oxygen <=> Albaflavenone + 2 Oxidized [2Fe-2S] ferredoxin + 2 H2O (R08854, EC 1.14.15.39). Catalysed by epi-isozizaene 5-monooxygenase / beta-farnesene synthase: C4B68_13425.
- (+)-epi-Isozizaene => (5S)-Albaflavenol. (+)-epi-Isozizaene + 2 Reduced [2Fe-2S] ferredoxin + 2 H+ + Oxygen <=> (5R)-Albaflavenol + 2 Oxidized [2Fe-2S] ferredoxin + H2O (R08853, EC 1.14.15.39). Catalysed by epi-isozizaene 5-monooxygenase / beta-farnesene synthase: C4B68_13425.
- trans,trans-Farnesyl diphosphate => beta-Farnesene. trans,trans-Farnesyl diphosphate <=> beta-Farnesene + Diphosphate (R08695, EC 4.2.3.47). Catalysed by epi-isozizaene 5-monooxygenase / beta-farnesene synthase: C4B68_13425.
